Organism: Negativicoccus succinicivorans. Proteins placed by automatic annotation (unreviewed entries).

Sub-pathway: XMP from xanthine
Step 1 of 1: xanthine phosphoribosyltransferase (EC 2.4.2.22). Genes: xpt (HNR45_000795, A0A841R5F9)
  XMP + diphosphate = xanthine + 5-phospho-alpha-D-ribose 1-diphosphate [RHEA:10800]

Pathway: XMP biosynthesis via salvage pathway (purine metabolism) in Negativicoccus succinicivorans.
